MapMan bin: RNA processing > RNA homeostasis > NGD No-Go Decay > Ribosome-associated Quality Control (RQC) complex > component RQC1
Species: Arabidopsis thaliana
Database: MapMan bin assignment (MapMan store resource 532)
Identifier: 16.4.7.2.2
Parent bin: RNA processing > RNA homeostasis > NGD No-Go Decay > Ribosome-associated Quality Control (RQC) complex

Genes assigned to this bin (1):
- AT2G46900 (transcription factor-like protein)
